One subsystem of EMBL GEMs Sphingopyxis flava R11H, a genome-scale metabolic model of Sphingopyxis flava R11H: 16 reactions and 7 genes.
The model file names no subsystems; reactions are grouped by the subsystem or pathway that their identifiers have in BiGG, VMH, KEGG or MetaCyc, so a group may be only a fragment of its pathway.

1. Lysine oxygenase, EC 1.13.12.2
   L-Lysine + O2 → CO2 + H+ + H2O + 5-Aminopentanamide  (cytosol)

2. APENTAMAH, EC 3.5.1.30
   H2O + 5-Aminopentanamide → 5-Aminopentanoate + Ammonia  (cytosol)

3. 5-aminopentanoate:2-oxoglutarate aminotransferase, EC 2.6.1.48
   2-Oxoglutarate + 5-Aminopentanoate ⇌ L-Glutamate + 5-Oxopentanoate  (cytosol)

4. 2 aminoadipate transaminase, EC 2.6.1.39
   L-Glutamate + 2 Oxoadipate ⇌ 2-Oxoglutarate + L 2 Aminoadipate  (cytosol)

5. Glutarate-semialdehyde:NAD+ oxidoreductase, EC 1.2.1.20
   H2O + NAD+ + 5-Oxopentanoate → 2 H+ + NADH + Glutarate  (cytosol)
   Genes: WP_079638250.1 or WP_079638549.1

6. Glutaryl-CoA synthetase, EC 6.2.1.6
   ATP + CoA + Glutarate → ADP + Phosphate + Glutaryl-CoA  (cytosol)
   Genes: WP_079639007.1

7. Glutaryl-CoA dehydrogenase (citosol), EC 1.3.99.7
   FAD + H+ + Glutaryl-CoA → Crotonoyl-CoA + CO2 + FADH2  (cytosol)
   Genes: WP_079637759.1

8. Lysine racemase, EC 5.1.1.9
   L-Lysine ⇌ D-Lysine  (cytosol)

9. D Lysinepyruvate aminotransferase
   Pyruvate + D-Lysine ⇌ D-Alanine + 6-Amino-2-oxohexanoate  (cytosol)

10. PPD2CSPp spontaneous cyclization reaction
   6-Amino-2-oxohexanoate ⇌ H2O + Delta1-Piperideine-2-carboxylate  (cytosol)

11. L PipecolateNADP 2 oxidoreductase, EC 1.5.1.21
   H+ + NADPH + Delta1-Piperideine-2-carboxylate → NADP+ + L-Pipecolate  (cytosol)

12. L Pipecolateoxygen 1 6 oxidoreductase, EC 1.5.3.7
   O2 + L-Pipecolate → H+ + Hydrogen peroxide + 2,3,4,5-Tetrahydropyridine-2-carboxylate  (cytosol)

13. AAPSAS, EC 1.2.1.31, 1.4.1.18
   H+ + H2O + 2,3,4,5-Tetrahydropyridine-2-carboxylate ⇌ L 2 Aminoadipate 6 semialdehyde  (cytosol)

14. L-aminoadipate-semialdehyde dehydrogenase (NADH), EC 1.2.1.31
   H2O + NAD+ + L 2 Aminoadipate 6 semialdehyde → 2 H+ + NADH + L 2 Aminoadipate  (cytosol)
   Genes: WP_079639360.1

15. 2 Oxoadipatelipoamde 2 oxidoreductase decarboxylating and acceptor succinylating, EC 1.2.4.2
   H+ + 2 Oxoadipate + Lipoamide → CO2 + S-Glutaryldihydrolipoamide  (cytosol)
   Genes: WP_079639008.1

16. Glutaryl CoAdihydrolipoamide S succinyltransferase, EC 2.3.1.61
   CoA + S-Glutaryldihydrolipoamide → Dihydrolipoamide + Glutaryl-CoA  (cytosol)
   Genes: WP_079639087.1

Subsystem: Lysine metabolism